MapMan bin: Cellular respiration > glycolysis > cytosolic glycolysis > triose-phosphate isomerase
Species: Sequoiadendron giganteum
Database: MapMan bin assignment (PLAZA 5.0)
Identifier: 2.1.1.3
Parent bin: Cellular respiration > glycolysis > cytosolic glycolysis

Genes assigned to this bin (1):
- SEGI_22023
